Organism: Desulfohalobium retbaense DSM 5692, genome GCF_000024325.1 (Thermodesulfobacteriota); 5 of 6 orthologous groups of one pathway present.

- GlnA, Glutamine synthetase (COG0174; EC 6.3.1.2): DRET_RS11955 (WP_015752805.1, 448 aa)
  L-glutamate + NH4(+) + ATP = L-glutamine + ADP + phosphate + H(+)
- GltB1, Glutamate synthase domain 1 (COG0067; EC 1.4.1.13): DRET_RS01155 (WP_015750693.1, 1510 aa), DRET_RS06865 (WP_015751810.1, 376 aa)
  2 L-glutamate + NADP(+) = L-glutamine + 2-oxoglutarate + NADPH + H(+)
- GltB2, Glutamate synthase domain 2 (COG0069; EC 1.4.1.13): DRET_RS01155 (WP_015750693.1, 1510 aa), DRET_RS01985 (WP_015750858.1, 546 aa), DRET_RS06870 (WP_015751811.1, 544 aa)
  2 L-glutamate + NADP(+) = L-glutamine + 2-oxoglutarate + NADPH + H(+)
- GltB3, Glutamate synthase domain 3 (COG0070; EC 1.4.1.13): DRET_RS01155 (WP_015750693.1, 1510 aa), DRET_RS06875 (WP_015751812.1, 793 aa)
  2 L-glutamate + NADP(+) = L-glutamine + 2-oxoglutarate + NADPH + H(+)
- GltD, NADPH-dependent glutamate synthase small chain (COG0493; EC 1.4.1.13): DRET_RS01560 (WP_041281814.1, 474 aa), DRET_RS06875 (WP_015751812.1, 793 aa), DRET_RS09055 (WP_015752236.1, 768 aa)
  2 L-glutamate + NADP(+) = L-glutamine + 2-oxoglutarate + NADPH + H(+)
Not found in this genome: GdhA (COG0334)

Pathway or system: Glutamine biosynthesis.
